Glutathione biosynthesis in Nocardioides cavernae

Class: Sulfur metabolism. Proteins placed by automatic annotation (unreviewed entries).

Sub-pathway: glutathione from L-cysteine and L-glutamate
Step 2 of 2: glutathione synthase (EC 6.3.2.3). Genes: gshB (F4692_001270, A0A7Y9H1Y5)
  gamma-L-glutamyl-L-cysteine + glycine + ATP = glutathione + ADP + phosphate + H(+) [RHEA:13557]
